Organism: Utricularia gibba
Source: MapMan bin assignment (PLAZA 5.0)

Pyrroline-5-carboxylate synthetase (2):
unitig_22.g6673, unitig_8.g3309

Pyrroline-5-carboxylate reductase (1):
unitig_26.g8850

MapMan bin: Amino acid metabolism > biosynthesis > glutamate family > glutamate-derived amino acids > proline > main pathway
Identifier: 4.1.1.1.4.1
Parent bin: Amino acid metabolism > biosynthesis > glutamate family > glutamate-derived amino acids > proline
Child terms with annotated genes: Amino acid metabolism > biosynthesis > glutamate family > glutamate-derived amino acids > proline > main pathway > pyrroline-5-carboxylate synthetase (2); Amino acid metabolism > biosynthesis > glutamate family > glutamate-derived amino acids > proline > main pathway > pyrroline-5-carboxylate reductase (1)
